Organism: Manihot esculenta
Source: MapMan bin assignment (MapMan store resource 540)

Genes assigned to this bin (34):
- LOC110600047 (probable receptor-like protein kinase At1g30570)
- LOC110601459 (receptor-like protein kinase THESEUS 1)
- LOC110601473 (receptor-like protein kinase ANXUR1)
- LOC110606994 (receptor-like protein kinase FERONIA)
- LOC110609025 (receptor-like protein kinase FERONIA)
- LOC110609026 (receptor-like protein kinase FERONIA)
- LOC110610115 (receptor-like protein kinase FERONIA)
- LOC110611363 (receptor-like protein kinase ANXUR2)
- LOC110613443 (receptor-like protein kinase HERK 1)
- LOC110615265 (receptor-like protein kinase FERONIA)
- LOC110617563 (probable receptor-like protein kinase At5g24010)
- LOC110618886 (receptor-like protein kinase FERONIA)
- LOC110619305 (receptor-like protein kinase HERK 1)
- LOC110620423 (probable receptor-like protein kinase At2g23200)
- LOC110620542 (receptor-like protein kinase FERONIA)
- LOC110622444 (receptor-like protein kinase FERONIA)
- LOC110623715 (receptor-like protein kinase ANXUR1)
- LOC110624054 (probable receptor-like protein kinase At2g39360)
- LOC110626361 (probable receptor-like protein kinase At4g39110)
- LOC110626408 (receptor-like protein kinase HERK 1)
- LOC110628715 (probable receptor-like protein kinase At5g24010)
- LOC110629915 (probable receptor-like protein kinase At5g24010)
- LOC110630084 (receptor-like protein kinase FERONIA)
- LOC110630092 (receptor-like protein kinase FERONIA)
- LOC110630560 (receptor-like protein kinase FERONIA)
- LOC110630580 (receptor-like protein kinase FERONIA)
- LOC110630587 (receptor-like protein kinase FERONIA)
- LOC122721180 (probable receptor-like protein kinase At4g39110)
- manes.01g101900
- manes.04g121700
- manes.05g111500
- manes.06g089400
- manes.10g093600
- manes.12g114600

MapMan bin: Protein modification > phosphorylation > TKL protein kinase superfamily > protein kinase (CrlRLK1)
Identifier: 18.4.1.16
Parent bin: Protein modification > phosphorylation > TKL protein kinase superfamily
